Organism: Selaginella moellendorffii
Source: MapMan bin assignment (PLAZA 5.0)

Genes assigned to this bin (3):
- SMO117G0046
- SMO361G0193
- SMO361G0386

MapMan bin: Chromatin organisation > post-translational histone modification > histone lysine methylation > JmjC group histone demethylase activities > histone demethylase (PKDM9)
Identifier: 12.3.3.8.6
Parent bin: Chromatin organisation > post-translational histone modification > histone lysine methylation > JmjC group histone demethylase activities
